Organism: Pseudosulfitobacter pseudonitzschiae. Proteins placed by automatic annotation (unreviewed entries).

Member: glucose-6-phosphate isomerase (EC 5.3.1.9). Genes: pgi (SUH3_04635, A0A073IYK3), pgi (SULPSESMR1_01592, A0A221K090)
  alpha-D-glucose 6-phosphate = beta-D-fructose 6-phosphate [RHEA:11816]
Member: triose-phosphate isomerase (EC 5.3.1.1). Genes: tpiA (SUH3_02260, A0A073J5C6), tpiA (SULPSESMR1_01170, A0A221JZ24)
  D-glyceraldehyde 3-phosphate = dihydroxyacetone phosphate [RHEA:18585]
Member: phosphoenolpyruvate carboxykinase (ATP) (EC 4.1.1.49). Genes: pckA (SUH3_23790, A0A073IZJ8), pckA (SULPSESMR1_02656, A0A221K374)
  oxaloacetate + ATP = phosphoenolpyruvate + ADP + CO2 [RHEA:18617]
Member: pyruvate carboxylase (EC 6.4.1.1). Genes: SUH3_03575 (A0A073J8S1), cfiB (SULPSESMR1_01960, A0A221K1R2)
  hydrogencarbonate + pyruvate + ATP = oxaloacetate + ADP + phosphate + H(+) [RHEA:20844]

Pathway: gluconeogenesis (carbohydrate biosynthesis) in Pseudosulfitobacter pseudonitzschiae.
